Popov-Chang syndrome
Mus musculus, Rat Genome Database disease ontology annotations

An autosomal dominant intellectual developmental disorder characterized by global developmental delay and impaired intellectual development with poor or absent speech that has material basis in heterozygous mutation in the YWHAZ gene on chromosome 8q22.

Identifier: DOID:0070709
Synonyms: NEDISDF; neurodevelopmental disorder with impaired speech and dysmorphic features; POPCHAS
Parent terms: is a autosomal dominant intellectual developmental disorder; is a speech disorder
Evidence codes: ISO sequence orthology

Genes annotated directly (1):
- Ywhaz (tyrosine 3-monooxygenase/tryptophan 5-monooxygenase activation protein, zeta polypeptide): ISO from OMIM; ISO from ClinVar PMID:25741868
